Photobacterium_phosphoreum_S48_bc43__testmultiplegenomes.RAST.fbamodel (TheMEMOLab/SalmonMicrobialGenomeAtlas_SMGA): Exchange and demand reactions
Organism: Photobacterium phosphoreum
127 reactions.

Boundary reactions, extracellular_0, both ways: H+; Fumarate; Galactose; Succinate; 4-Hydroxybenzoate; L-methionine R-oxide; Pb; PPi; Putrescine; Salicin; L-Proline; Na+; Cd2+; Cbl; L-Lysine; Cadaverine; GLUM; D-Fructose; L-Glutamate; Urea; Ca2+; Cu2+; Glycerol-3-phosphate; L-Arabinose; D-Mannitol; L-Leucine; Cys-Gly; NH3; L-Arginine; Ornithine; Ni2+; Maltose; K+; Nicotinamide ribonucleotide; Glycerol; Phosphate; D-glucose-6-phosphate; L-Methionine; Zn2+; Palmitate; D-Glucose; Deoxycytidine; Sucrose; L-Isoleucine; Melibiose; Dulcose; GABA; Spermidine; L-Serine; PAN; Carnitine; Xylose; Acetate; D-Methionine; L-Aspartate; N-Acetyl-D-glucosamine; L-Alanine; Gly-Cys; Ursin; XAN; Phenylpropanoate; Citrate; fe3; Sorbitol; Heme; D-Alanine; Mg; L-Malate; D-Mannose; Fe2+; L-Lactate; BET; L-Tryptophan; Formate; Sulfate; Myristic acid; Mn2+; Co2+; L-Methionine S-oxide; 2-Oxoglutarate; Hg2+; Fe(III)dicitrate; TRHL; D-Ribose; HYXN; L-Tyrosine; O2; Vitamin B12; Choline; L-Valine; Uracil; ocdca; Methanol; Thiamin; L-Fucose 1-phosphate; CELB; D-mannose-6-phosphate; tungstate; Ciliatine; Chitobiose; Calomide; Ala-Ala; N-Acetylmuramate; Cl-; Oxalate; Enterobactin; Fe-enterochlin; CO2; Methane; H2; H2O; BIOT; Folate; Pyridoxal; L-Asparagine; Riboflavin; L-Phenylalanine; L-Glutamine; S-Adenosyl-L-methionine; L-Cysteine; Glycine; L-Histidine; Niacin; L-Threonine.
Boundary reactions, cytosol_0, both ways: 4-5-dihydroxy-2-3-pentanedione; S-Adenosyl-4-methylthio-2-oxobutanoate; Biomass.